Organism: Alloprevotella rava F0323. Proteins placed by automatic annotation (unreviewed entries).

Sub-pathway: N-formimidoyl-L-glutamate from L-histidine
Step 1 of 3: histidine ammonia-lyase (EC 4.3.1.3). Genes: HMPREF9332_00727 (G5GAX6)
  L-histidine = trans-urocanate + NH4(+) [RHEA:21232]
Step 2 of 3: urocanate hydratase (EC 4.2.1.49). Genes: HMPREF9332_00726 (G5GAX5)
  4-imidazolone-5-propanoate = trans-urocanate + H2O [RHEA:13101]
Step 3 of 3: imidazolonepropionase (EC 3.5.2.7). Genes: hutI (HMPREF9332_00728, G5GAX7)
  4-imidazolone-5-propanoate + H2O = N-formimidoyl-L-glutamate [RHEA:23660]

Not placed at a step:
Other members. Genes: HMPREF9332_00725 (G5GAX4)

Pathway: L-histidine degradation into L-glutamate (amino-acid degradation) in Alloprevotella rava F0323.
